AGORA2 Mageeibacillus indolicus UPII9 5: Transport, extracellular
Organism: Mageeibacillus indolicus UPII9 5
105 reactions and 65 genes.
Reactions are grouped by the subsystem they have in other AGORA2 strains.

- 4-hydroxybenzoate [extracellular] + H+ [extracellular] <-> 4-hydroxybenzoate [cytoplasm] + H+ [cytoplasm]. 4-Hydroxybenzoate transport via proton symport, no gene assigned.
- Acetaldehyde [extracellular] <-> Acetaldehyde [cytoplasm]. Acetaldehyde Reversible Transport, no gene assigned.
- Acetate [extracellular] <-> Acetate [cytoplasm]. acetate transporter, no gene assigned.
- S-Adenosyl-L-homocysteine [cytoplasm] -> S-Adenosyl-L-homocysteine [extracellular]. Transport of S-adenosyl-L-homocysteine, secretion, no gene assigned.
- L-alanyl-L-aspartate [extracellular] + ATP [cytoplasm] + H2O [cytoplasm] -> ADP [cytoplasm] + L-alanyl-L-aspartate [cytoplasm] + H+ [cytoplasm] + phosphate [cytoplasm]. L-alanyl-L-aspartate transport via ABC system, encoded by HMPREF0868_RS03070 or HMPREF0868_RS05150 or HMPREF0868_RS06180 or HMPREF0868_RS03490 or HMPREF0868_RS01260 or HMPREF0868_RS05160 or HMPREF0868_RS06185 or HMPREF0868_RS05155 or HMPREF0868_RS01250 or HMPREF0868_RS03065 or HMPREF0868_RS03050 or HMPREF0868_RS06200 or HMPREF0868_RS03470 or HMPREF0868_RS05170 or HMPREF0868_RS05180 or HMPREF0868_RS01245 or HMPREF0868_RS07005 or HMPREF0868_RS07105.
- L-alanyl-L-glutamine [extracellular] + ATP [cytoplasm] + H2O [cytoplasm] -> ADP [cytoplasm] + L-alanyl-L-glutamine [cytoplasm] + H+ [cytoplasm] + phosphate [cytoplasm]. L-alanyl-L-glutamine transport via ABC system, encoded by HMPREF0868_RS05150 or HMPREF0868_RS03070 or HMPREF0868_RS06180 or HMPREF0868_RS03490 or HMPREF0868_RS01260 or HMPREF0868_RS05160 or HMPREF0868_RS03065 or HMPREF0868_RS01250 or HMPREF0868_RS05155 or HMPREF0868_RS06185 or HMPREF0868_RS03470 or HMPREF0868_RS06200 or HMPREF0868_RS03050 or HMPREF0868_RS05180 or HMPREF0868_RS05170 or HMPREF0868_RS07105 or HMPREF0868_RS01245 or HMPREF0868_RS07005.
- L-alanyl-L-glutamate [extracellular] + ATP [cytoplasm] + H2O [cytoplasm] -> ADP [cytoplasm] + L-alanyl-L-glutamate [cytoplasm] + H+ [cytoplasm] + phosphate [cytoplasm]. L-alanyl-L-glutamate transport via ABC system, encoded by HMPREF0868_RS03490 or HMPREF0868_RS06180 or HMPREF0868_RS03070 or HMPREF0868_RS05150 or HMPREF0868_RS01260 or HMPREF0868_RS05160 or HMPREF0868_RS06185 or HMPREF0868_RS01250 or HMPREF0868_RS03065 or HMPREF0868_RS05155 or HMPREF0868_RS03050 or HMPREF0868_RS06200 or HMPREF0868_RS03470 or HMPREF0868_RS05170 or HMPREF0868_RS05180 or HMPREF0868_RS01245 or HMPREF0868_RS07005 or HMPREF0868_RS07105.
- L-alanylglycine [extracellular] + ATP [cytoplasm] + H2O [cytoplasm] -> ADP [cytoplasm] + L-alanylglycine [cytoplasm] + H+ [cytoplasm] + phosphate [cytoplasm]. L-alanylglycine transport via ABC system, encoded by HMPREF0868_RS03490 or HMPREF0868_RS06180 or HMPREF0868_RS03070 or HMPREF0868_RS05150 or HMPREF0868_RS05160 or HMPREF0868_RS01260 or HMPREF0868_RS05155 or HMPREF0868_RS01250 or HMPREF0868_RS03065 or HMPREF0868_RS06185 or HMPREF0868_RS03050 or HMPREF0868_RS06200 or HMPREF0868_RS03470 or HMPREF0868_RS05180 or HMPREF0868_RS05170 or HMPREF0868_RS07105 or HMPREF0868_RS07005 or HMPREF0868_RS01245.
- L-alanyl-L-histidine [extracellular] + ATP [cytoplasm] + H2O [cytoplasm] -> ADP [cytoplasm] + L-alanyl-L-histidine [cytoplasm] + H+ [cytoplasm] + phosphate [cytoplasm]. L-alanyl-L-histidine transport via ABC system, encoded by HMPREF0868_RS06180 or HMPREF0868_RS03490 or HMPREF0868_RS05150 or HMPREF0868_RS03070 or HMPREF0868_RS01260 or HMPREF0868_RS05160 or HMPREF0868_RS06185 or HMPREF0868_RS05155 or HMPREF0868_RS03065 or HMPREF0868_RS01250 or HMPREF0868_RS03050 or HMPREF0868_RS03470 or HMPREF0868_RS06200 or HMPREF0868_RS07105 or HMPREF0868_RS01245 or HMPREF0868_RS07005 or HMPREF0868_RS05180 or HMPREF0868_RS05170.
- L-alanyl-L-leucine [extracellular] + ATP [cytoplasm] + H2O [cytoplasm] -> ADP [cytoplasm] + L-alanyl-L-leucine [cytoplasm] + H+ [cytoplasm] + phosphate [cytoplasm]. L-alanyl-L-leucine transport via ABC system, encoded by HMPREF0868_RS06180 or HMPREF0868_RS03490 or HMPREF0868_RS05150 or HMPREF0868_RS03070 or HMPREF0868_RS05160 or HMPREF0868_RS01260 or HMPREF0868_RS06185 or HMPREF0868_RS05155 or HMPREF0868_RS03065 or HMPREF0868_RS01250 or HMPREF0868_RS03050 or HMPREF0868_RS03470 or HMPREF0868_RS06200 or HMPREF0868_RS07105 or HMPREF0868_RS07005 or HMPREF0868_RS01245 or HMPREF0868_RS05180 or HMPREF0868_RS05170.
- L-alanyl-L-threonine [extracellular] + ATP [cytoplasm] + H2O [cytoplasm] -> ADP [cytoplasm] + L-alanyl-L-threonine [cytoplasm] + H+ [cytoplasm] + phosphate [cytoplasm]. L-alanyl-L-threonine transport via ABC system, encoded by HMPREF0868_RS03070 or HMPREF0868_RS05150 or HMPREF0868_RS06180 or HMPREF0868_RS03490 or HMPREF0868_RS05160 or HMPREF0868_RS01260 or HMPREF0868_RS06185 or HMPREF0868_RS05155 or HMPREF0868_RS01250 or HMPREF0868_RS03065 or HMPREF0868_RS03470 or HMPREF0868_RS06200 or HMPREF0868_RS03050 or HMPREF0868_RS05170 or HMPREF0868_RS05180 or HMPREF0868_RS01245 or HMPREF0868_RS07005 or HMPREF0868_RS07105.
- L-alanine [extracellular] + H+ [extracellular] <-> L-alanine [cytoplasm] + H+ [cytoplasm]. L-Alanine Reversible Transport via Proton Symport, no gene assigned.
- S-Adenosyl-L-methionine [extracellular] + H+ [extracellular] -> S-Adenosyl-L-methionine [cytoplasm] + H+ [cytoplasm]. S-adenosyl-L-methionine transport in via proton symport, no gene assigned.
- L-arabinose [extracellular] + ATP [cytoplasm] + H2O [cytoplasm] -> ADP [cytoplasm] + L-arabinose [cytoplasm] + H+ [cytoplasm] + phosphate [cytoplasm]. L-arabinose transport via ABC system (EC 3.6.3.17), encoded by HMPREF0868_RS05775.
- L-arginine [extracellular] + H+ [extracellular] -> L-arginine [cytoplasm] + H+ [cytoplasm]. L arginine transport in via proton symport, no gene assigned.
- L-aspartate [extracellular] + H+ [extracellular] <-> L-aspartate [cytoplasm] + H+ [cytoplasm]. L-aspartate reversible transport via proton symport, no gene assigned.
- Biotin [extracellular] + H+ [extracellular] <-> Biotin [cytoplasm] + H+ [cytoplasm]. Biotin Reversible Transport via Proton Symport (EC 3.5.1.12), no gene assigned.
- calcium(2+) [extracellular] + H+ [cytoplasm] -> calcium(2+) [cytoplasm] + H+ [extracellular]. Calcium transport via proton antiport, irreversible, no gene assigned.
- ATP [cytoplasm] + Cadmium [cytoplasm] + H2O [cytoplasm] -> ADP [cytoplasm] + Cadmium [extracellular] + H+ [cytoplasm] + phosphate [cytoplasm]. cadmium transport out via ABC system (EC 3.6.3.3, 3.6.3.46), encoded by HMPREF0868_RS06090 or HMPREF0868_RS05960 or HMPREF0868_RS00270 or HMPREF0868_RS07660.
- ATP [cytoplasm] + L-cysteinylglycine [extracellular] + H2O [cytoplasm] -> ADP [cytoplasm] + L-cysteinylglycine [cytoplasm] + H+ [cytoplasm] + phosphate [cytoplasm]. L-cysteinylglycine transport via ABC system, encoded by HMPREF0868_RS03070 or HMPREF0868_RS05150 or HMPREF0868_RS06180 or HMPREF0868_RS03490 or HMPREF0868_RS01260 or HMPREF0868_RS05160 or HMPREF0868_RS06185 or HMPREF0868_RS03065 or HMPREF0868_RS01250 or HMPREF0868_RS05155 or HMPREF0868_RS03050 or HMPREF0868_RS06200 or HMPREF0868_RS03470 or HMPREF0868_RS05180 or HMPREF0868_RS05170 or HMPREF0868_RS07105 or HMPREF0868_RS01245 or HMPREF0868_RS07005.
- chorismate [extracellular] + H+ [extracellular] <-> chorismate [cytoplasm] + H+ [cytoplasm]. chorismate transport in/out via proton symport, no gene assigned.
- CO2 [extracellular] <-> CO2 [cytoplasm]. CO2 Transporter via Diffusion, no gene assigned.
- Co2+ [cytoplasm] <-> Co2+ [extracellular]. cobalt transport in/out via permease (no H+), encoded by HMPREF0868_RS05045.
- chromate [cytoplasm] + H+ [extracellular] <-> chromate [extracellular] + H+ [cytoplasm]. chromate transport out via proton antiport, encoded by HMPREF0868_RS04625.
- 2-deoxyadenosine [extracellular] + H+ [extracellular] <-> 2-deoxyadenosine [cytoplasm] + H+ [cytoplasm]. deoxyadenosine transport in via proton symport reversible, no gene assigned.
- meso-2,6-Diaminoheptanedioate [extracellular] + ATP [cytoplasm] + H2O [cytoplasm] -> meso-2,6-Diaminoheptanedioate [cytoplasm] + ADP [cytoplasm] + H+ [cytoplasm] + phosphate [cytoplasm]. M-diaminopimelic acid ABC transport, no gene assigned.
- ATP [cytoplasm] + 2-deoxy-D-ribose [extracellular] + H2O [cytoplasm] -> ADP [cytoplasm] + 2-deoxy-D-ribose [cytoplasm] + H+ [cytoplasm] + phosphate [cytoplasm]. Deoxyribose transport via ABC system, encoded by HMPREF0868_RS05095 and (HMPREF0868_RS00310 or HMPREF0868_RS06885).
- Ethanol [extracellular] + H+ [extracellular] <-> Ethanol [cytoplasm] + H+ [cytoplasm]. ethanol reversible transport via proton symport, no gene assigned.
- ATP [cytoplasm] + Fe3+ [extracellular] + H2O [cytoplasm] -> ADP [cytoplasm] + Fe3+ [cytoplasm] + H+ [cytoplasm] + phosphate [cytoplasm]. iron (III) transport via ABC system (EC 3.6.3.30), no gene assigned.
- Folate [extracellular] + H+ [extracellular] <-> Folate [cytoplasm] + H+ [cytoplasm]. Folate Transport via Proton Symport, no gene assigned.
- Formate [extracellular] <-> Formate [cytoplasm]. formate transport via diffusion, no gene assigned.
- ATP [cytoplasm] + D-glucose [extracellular] + H2O [cytoplasm] -> ADP [cytoplasm] + D-glucose [cytoplasm] + H+ [cytoplasm] + phosphate [cytoplasm]. D-glucose transport via ABC system (EC 3.6.3.17), encoded by HMPREF0868_RS05775.
- L-glutamine [extracellular] + H+ [extracellular] <-> L-glutamine [cytoplasm] + H+ [cytoplasm]. L-glutamine reversible transport via proton symport, no gene assigned.
- L-glutamate [extracellular] + H+ [extracellular] <-> L-glutamate [cytoplasm] + H+ [cytoplasm]. L-glutamate transport via proton symport, reversible, encoded by HMPREF0868_RS03515 or HMPREF0868_RS04930.
- ATP [cytoplasm] + Glycyl-L-asparagine [extracellular] + H2O [cytoplasm] -> ADP [cytoplasm] + Glycyl-L-asparagine [cytoplasm] + H+ [cytoplasm] + phosphate [cytoplasm]. Glycyl-L-asparagine transport via ABC system, encoded by HMPREF0868_RS03070 or HMPREF0868_RS05150 or HMPREF0868_RS06180 or HMPREF0868_RS03490 or HMPREF0868_RS01260 or HMPREF0868_RS05160 or HMPREF0868_RS05155 or HMPREF0868_RS03065 or HMPREF0868_RS01250 or HMPREF0868_RS06185 or HMPREF0868_RS03050 or HMPREF0868_RS03470 or HMPREF0868_RS06200 or HMPREF0868_RS07005 or HMPREF0868_RS01245 or HMPREF0868_RS07105 or HMPREF0868_RS05170 or HMPREF0868_RS05180.
- ATP [cytoplasm] + Glycyl-L-aspartate [extracellular] + H2O [cytoplasm] -> ADP [cytoplasm] + Glycyl-L-aspartate [cytoplasm] + H+ [cytoplasm] + phosphate [cytoplasm]. Glycyl-L-aspartate transport via ABC system, encoded by HMPREF0868_RS03490 or HMPREF0868_RS06180 or HMPREF0868_RS05150 or HMPREF0868_RS03070 or HMPREF0868_RS01260 or HMPREF0868_RS05160 or HMPREF0868_RS06185 or HMPREF0868_RS05155 or HMPREF0868_RS03065 or HMPREF0868_RS01250 or HMPREF0868_RS03050 or HMPREF0868_RS03470 or HMPREF0868_RS06200 or HMPREF0868_RS05170 or HMPREF0868_RS05180 or HMPREF0868_RS01245 or HMPREF0868_RS07005 or HMPREF0868_RS07105.
- ATP [cytoplasm] + Gly-Cys [extracellular] + H2O [cytoplasm] -> ADP [cytoplasm] + Gly-Cys [cytoplasm] + H+ [cytoplasm] + phosphate [cytoplasm]. Gly-Cys ABC transporter, encoded by HMPREF0868_RS06180 or HMPREF0868_RS03490 or HMPREF0868_RS03070 or HMPREF0868_RS05150 or HMPREF0868_RS05160 or HMPREF0868_RS01260 or HMPREF0868_RS05155 or HMPREF0868_RS01250 or HMPREF0868_RS03065 or HMPREF0868_RS06185 or HMPREF0868_RS06200 or HMPREF0868_RS03470 or HMPREF0868_RS03050 or HMPREF0868_RS07105 or HMPREF0868_RS07005 or HMPREF0868_RS01245 or HMPREF0868_RS05180 or HMPREF0868_RS05170.
- Glycerol [cytoplasm] <-> Glycerol [extracellular]. Glycerol Transport via Channel, encoded by HMPREF0868_RS02595.
- ATP [cytoplasm] + Glycyl-L-glutamine [extracellular] + H2O [cytoplasm] -> ADP [cytoplasm] + Glycyl-L-glutamine [cytoplasm] + H+ [cytoplasm] + phosphate [cytoplasm]. Glycyl-L-glutamine transport via ABC system, encoded by HMPREF0868_RS05150 or HMPREF0868_RS03070 or HMPREF0868_RS03490 or HMPREF0868_RS06180 or HMPREF0868_RS01260 or HMPREF0868_RS05160 or HMPREF0868_RS05155 or HMPREF0868_RS03065 or HMPREF0868_RS01250 or HMPREF0868_RS06185 or HMPREF0868_RS03050 or HMPREF0868_RS03470 or HMPREF0868_RS06200 or HMPREF0868_RS07105 or HMPREF0868_RS01245 or HMPREF0868_RS07005 or HMPREF0868_RS05180 or HMPREF0868_RS05170.
- ATP [cytoplasm] + Glycyl-L-glutamate [extracellular] + H2O [cytoplasm] -> ADP [cytoplasm] + Glycyl-L-glutamate [cytoplasm] + H+ [cytoplasm] + phosphate [cytoplasm]. Glycyl-L-glutamate transport via ABC system, encoded by HMPREF0868_RS06180 or HMPREF0868_RS03490 or HMPREF0868_RS05150 or HMPREF0868_RS03070 or HMPREF0868_RS05160 or HMPREF0868_RS01260 or HMPREF0868_RS06185 or HMPREF0868_RS05155 or HMPREF0868_RS03065 or HMPREF0868_RS01250 or HMPREF0868_RS03050 or HMPREF0868_RS03470 or HMPREF0868_RS06200 or HMPREF0868_RS07005 or HMPREF0868_RS01245 or HMPREF0868_RS07105 or HMPREF0868_RS05170 or HMPREF0868_RS05180.
- Glycylleucine [extracellular] + H+ [extracellular] -> Glycylleucine [cytoplasm] + H+ [cytoplasm]. Transport of Glycylleucine by the Apical Pept1 Amino Acid Transporters, encoded by HMPREF0868_RS06180 or HMPREF0868_RS03490 or HMPREF0868_RS05150 or HMPREF0868_RS03070 or HMPREF0868_RS05160 or HMPREF0868_RS01260 or HMPREF0868_RS06185 or HMPREF0868_RS05155 or HMPREF0868_RS03065 or HMPREF0868_RS01250 or HMPREF0868_RS06200 or HMPREF0868_RS03470 or HMPREF0868_RS03050 or HMPREF0868_RS07005 or HMPREF0868_RS01245 or HMPREF0868_RS07105 or HMPREF0868_RS05170 or HMPREF0868_RS05180.
- ATP [cytoplasm] + Glycyl-L-methionine [extracellular] + H2O [cytoplasm] -> ADP [cytoplasm] + Glycyl-L-methionine [cytoplasm] + H+ [cytoplasm] + phosphate [cytoplasm]. Glycyl-L-methionine transport via ABC system, encoded by HMPREF0868_RS06180 or HMPREF0868_RS03490 or HMPREF0868_RS03070 or HMPREF0868_RS05150 or HMPREF0868_RS05160 or HMPREF0868_RS01260 or HMPREF0868_RS06185 or HMPREF0868_RS05155 or HMPREF0868_RS03065 or HMPREF0868_RS01250 or HMPREF0868_RS03470 or HMPREF0868_RS06200 or HMPREF0868_RS03050 or HMPREF0868_RS07105 or HMPREF0868_RS07005 or HMPREF0868_RS01245 or HMPREF0868_RS05180 or HMPREF0868_RS05170.
- ATP [cytoplasm] + Glycylphenylalanine [extracellular] + H2O [cytoplasm] -> ADP [cytoplasm] + Glycylphenylalanine [cytoplasm] + H+ [cytoplasm] + phosphate [cytoplasm]. Glycyl-L-phenylalanine transport via ABC system, encoded by HMPREF0868_RS03070 or HMPREF0868_RS05150 or HMPREF0868_RS03490 or HMPREF0868_RS06180 or HMPREF0868_RS05160 or HMPREF0868_RS01260 or HMPREF0868_RS05155 or HMPREF0868_RS03065 or HMPREF0868_RS01250 or HMPREF0868_RS06185 or HMPREF0868_RS06200 or HMPREF0868_RS03470 or HMPREF0868_RS03050 or HMPREF0868_RS07005 or HMPREF0868_RS01245 or HMPREF0868_RS07105 or HMPREF0868_RS05170 or HMPREF0868_RS05180.
- ATP [cytoplasm] + Glycylproline [extracellular] + H2O [cytoplasm] -> ADP [cytoplasm] + Glycylproline [cytoplasm] + H+ [cytoplasm] + phosphate [cytoplasm]. Glycyl-L-proline transport via ABC system, encoded by HMPREF0868_RS06180 or HMPREF0868_RS03490 or HMPREF0868_RS03070 or HMPREF0868_RS05150 or HMPREF0868_RS01260 or HMPREF0868_RS05160 or HMPREF0868_RS06185 or HMPREF0868_RS05155 or HMPREF0868_RS03065 or HMPREF0868_RS01250 or HMPREF0868_RS06200 or HMPREF0868_RS03470 or HMPREF0868_RS03050 or HMPREF0868_RS05180 or HMPREF0868_RS05170 or HMPREF0868_RS07105 or HMPREF0868_RS07005 or HMPREF0868_RS01245.
- ATP [cytoplasm] + Glycyl-L-tyrosine [extracellular] + H2O [cytoplasm] -> ADP [cytoplasm] + Glycyl-L-tyrosine [cytoplasm] + H+ [cytoplasm] + phosphate [cytoplasm]. Glycyl-L-tyrosine transport via ABC system, encoded by HMPREF0868_RS03490 or HMPREF0868_RS06180 or HMPREF0868_RS03070 or HMPREF0868_RS05150 or HMPREF0868_RS01260 or HMPREF0868_RS05160 or HMPREF0868_RS05155 or HMPREF0868_RS01250 or HMPREF0868_RS03065 or HMPREF0868_RS06185 or HMPREF0868_RS06200 or HMPREF0868_RS03470 or HMPREF0868_RS03050 or HMPREF0868_RS05170 or HMPREF0868_RS05180 or HMPREF0868_RS01245 or HMPREF0868_RS07005 or HMPREF0868_RS07105.
- H2O [extracellular] <-> H2O [cytoplasm]. H2O Transport via Diffusion, no gene assigned.
- ATP [cytoplasm] + H2O [cytoplasm] + Protoheme [extracellular] -> ADP [cytoplasm] + H+ [cytoplasm] + Protoheme [cytoplasm] + phosphate [cytoplasm]. Heme transport via ABC system (EC 3.6.3.41), no gene assigned.
- ATP [cytoplasm] + H2O [cytoplasm] + Hg2+ [cytoplasm] -> ADP [cytoplasm] + H+ [cytoplasm] + Hg2+ [extracellular] + phosphate [cytoplasm]. Mercury (Hg+2) ABC transporter, encoded by HMPREF0868_RS00270 or HMPREF0868_RS07660 or HMPREF0868_RS06090 or HMPREF0868_RS05960.
- H+ [extracellular] + L-histidine [extracellular] <-> H+ [cytoplasm] + L-histidine [cytoplasm]. L-histidine reversible transport via proton symport, no gene assigned.
- Hypoxanthine [extracellular] -> Hypoxanthine [cytoplasm]. Hypoxanthine transport irreversible, encoded by HMPREF0868_RS07630.
- ATP [cytoplasm] + H2O [cytoplasm] + L-isoleucine [extracellular] -> ADP [cytoplasm] + H+ [cytoplasm] + L-isoleucine [cytoplasm] + phosphate [cytoplasm]. L-isoleucine transport via ABC system, encoded by HMPREF0868_RS02800 or HMPREF0868_RS02780 or HMPREF0868_RS02790 or HMPREF0868_RS02795 or HMPREF0868_RS02785.
- H+ [extracellular] + L-isoleucine [extracellular] <-> H+ [cytoplasm] + L-isoleucine [cytoplasm]. L-isoleucine reversible transport via proton symport, encoded by HMPREF0868_RS05435 or HMPREF0868_RS01285 or HMPREF0868_RS05425.
- H+ [extracellular] + Indole [extracellular] <-> H+ [cytoplasm] + Indole [cytoplasm]. Indole transport via proton symport, reversible, no gene assigned.
- ATP [cytoplasm] + H2O [cytoplasm] + L-leucine [extracellular] -> ADP [cytoplasm] + H+ [cytoplasm] + L-leucine [cytoplasm] + phosphate [cytoplasm]. L-leucine transport via ABC system, encoded by HMPREF0868_RS02800 or HMPREF0868_RS02780 or HMPREF0868_RS02790 or HMPREF0868_RS02795 or HMPREF0868_RS02785.
- H+ [extracellular] + L-leucine [extracellular] <-> H+ [cytoplasm] + L-leucine [cytoplasm]. L-leucine reversible transport via proton symport, encoded by HMPREF0868_RS05435 or HMPREF0868_RS01285 or HMPREF0868_RS05425.
- H+ [extracellular] + L-lysine [cytoplasm] <-> H+ [cytoplasm] + L-lysine [extracellular]. L-lysine transport out via proton antiport reversible, no gene assigned.
- ATP [cytoplasm] + H2O [cytoplasm] + Maltohexaose [extracellular] -> ADP [cytoplasm] + H+ [cytoplasm] + Maltohexaose [cytoplasm] + phosphate [cytoplasm]. maltohexaose transport via ABC system, encoded by HMPREF0868_RS07295 or HMPREF0868_RS07290 or HMPREF0868_RS07300.
- ATP [cytoplasm] + H2O [cytoplasm] + maltotriose [extracellular] -> ADP [cytoplasm] + H+ [cytoplasm] + maltotriose [cytoplasm] + phosphate [cytoplasm]. Maltotriose transport via ABC system (EC 3.6.3), encoded by HMPREF0868_RS07295 and HMPREF0868_RS07290 and HMPREF0868_RS07300.
- ATP [cytoplasm] + H2O [cytoplasm] + Maltose [extracellular] -> ADP [cytoplasm] + H+ [cytoplasm] + Maltose [cytoplasm] + phosphate [cytoplasm]. maltose transport via ABC system (EC 3.6.3.19), encoded by HMPREF0868_RS05775 or (HMPREF0868_RS07290 and HMPREF0868_RS07295 and HMPREF0868_RS07300).
- ATP [cytoplasm] + H2O [cytoplasm] + L-methionyl-L-alanine [extracellular] -> ADP [cytoplasm] + H+ [cytoplasm] + L-methionyl-L-alanine [cytoplasm] + phosphate [cytoplasm]. L-methionyl-L-alanine transport via ABC system, encoded by HMPREF0868_RS06180 or HMPREF0868_RS03490 or HMPREF0868_RS05150 or HMPREF0868_RS03070 or HMPREF0868_RS05160 or HMPREF0868_RS01260 or HMPREF0868_RS03065 or HMPREF0868_RS01250 or HMPREF0868_RS05155 or HMPREF0868_RS06185 or HMPREF0868_RS06200 or HMPREF0868_RS03470 or HMPREF0868_RS03050 or HMPREF0868_RS05170 or HMPREF0868_RS05180 or HMPREF0868_RS01245 or HMPREF0868_RS07005 or HMPREF0868_RS07105.
- ATP [cytoplasm] + H2O [cytoplasm] + D-Methionine [extracellular] -> ADP [cytoplasm] + H+ [cytoplasm] + D-Methionine [cytoplasm] + phosphate [cytoplasm]. D-methionine transport via ABC system, encoded by HMPREF0868_RS01300 and HMPREF0868_RS01295.
- ATP [cytoplasm] + H2O [cytoplasm] + L-Methionine Sulfoxide [extracellular] -> ADP [cytoplasm] + H+ [cytoplasm] + L-Methionine Sulfoxide [cytoplasm] + phosphate [cytoplasm]. L-methionine S-oxide transport via ABC system, encoded by HMPREF0868_RS01300 and HMPREF0868_RS01295.
- ATP [cytoplasm] + H2O [cytoplasm] + L-methionine-R-sulfoxide [extracellular] -> ADP [cytoplasm] + H+ [cytoplasm] + L-methionine-R-sulfoxide [cytoplasm] + phosphate [cytoplasm]. L-methionine R-oxide transport via ABC system, encoded by HMPREF0868_RS01300 and HMPREF0868_RS01295.
- ATP [cytoplasm] + H2O [cytoplasm] + L-methionine [extracellular] -> ADP [cytoplasm] + H+ [cytoplasm] + L-methionine [cytoplasm] + phosphate [cytoplasm]. L-methionine transport via ABC system, encoded by HMPREF0868_RS01295 and HMPREF0868_RS01300.
- H+ [extracellular] + Mn2+ [extracellular] -> H+ [cytoplasm] + Mn2+ [cytoplasm]. manganese transport in via proton symport, no gene assigned.
- Nicotinate [extracellular] -> Nicotinate [cytoplasm]. Uptake of Nicotinic Acid, no gene assigned.
- H+ [extracellular] + Sodium [cytoplasm] <-> H+ [cytoplasm] + Sodium [extracellular]. Sodium Proton Antiporter (H:Na Is 1:1), encoded by HMPREF0868_RS06840.
- Ammonium [extracellular] <-> Ammonium [cytoplasm]. Transport of Ammonium ion (EC 3.2.1.18), no gene assigned.
- O2 [extracellular] -> O2 [cytoplasm]. O2 transport in via diffusion, no gene assigned.
- H+ [extracellular] + octadecanoate (n-C18:0) [extracellular] -> H+ [cytoplasm] + octadecanoate (n-C18:0) [cytoplasm]. Octadecanoate transport via proton symport, no gene assigned.
- ATP [cytoplasm] + H2O [cytoplasm] + Lead [cytoplasm] -> ADP [cytoplasm] + H+ [cytoplasm] + Lead [extracellular] + phosphate [cytoplasm]. Lead (Pb+2) ABC transporter, encoded by HMPREF0868_RS05960 or HMPREF0868_RS06090 or HMPREF0868_RS07660 or HMPREF0868_RS00270.
- H+ [extracellular] + L-phenylalanine [extracellular] <-> H+ [cytoplasm] + L-phenylalanine [cytoplasm]. L-phenylalanine reversible transport via proton symport, no gene assigned.
- ATP [cytoplasm] + H2O [cytoplasm] + phosphate [extracellular] -> ADP [cytoplasm] + H+ [cytoplasm] + 2 phosphate [cytoplasm]. phosphate transport via ABC system (EC 3.6.3.27), encoded by HMPREF0868_RS00070 and HMPREF0868_RS00060 and HMPREF0868_RS00065 and HMPREF0868_RS00075.
- H+ [extracellular] + phosphate [extracellular] <-> H+ [cytoplasm] + phosphate [cytoplasm]. Transport of Orthophosphate (EC 3.2.1.18), encoded by HMPREF0868_RS04245.
- ATP [cytoplasm] + H2O [cytoplasm] + (R)-Pantothenate [extracellular] -> ADP [cytoplasm] + H+ [cytoplasm] + phosphate [cytoplasm] + (R)-Pantothenate [cytoplasm]. Pantothenate transport via ECF transporter, no gene assigned.
- H+ [cytoplasm] + Diphosphate [cytoplasm] -> H+ [extracellular] + Diphosphate [extracellular]. Diphosphate export via proton symport, encoded by HMPREF0868_RS04245.
- H+ [extracellular] + L-proline [extracellular] <-> H+ [cytoplasm] + L-proline [cytoplasm]. L-Proline Reversible Transport via Proton Symport, no gene assigned.
- ATP [cytoplasm] + H2O [cytoplasm] + Putrescine [extracellular] -> ADP [cytoplasm] + H+ [cytoplasm] + phosphate [cytoplasm] + Putrescine [cytoplasm]. Putrescine-ABC transport (EC 3.6.3.31), encoded by (HMPREF0868_RS06785 or HMPREF0868_RS06350) and HMPREF0868_RS06340.
- H+ [extracellular] + Riboflavin [extracellular] <-> H+ [cytoplasm] + Riboflavin [cytoplasm]. riboflavin transport in via proton symport reversible, encoded by HMPREF0868_RS03785.
- H+ [extracellular] + L-serine [extracellular] <-> H+ [cytoplasm] + L-serine [cytoplasm]. L-serine reversible transport via proton symport, no gene assigned.
- ATP [cytoplasm] + H2O [cytoplasm] + Siroheme [extracellular] -> ADP [cytoplasm] + H+ [cytoplasm] + phosphate [cytoplasm] + Siroheme [cytoplasm]. Siroheme transport via ABC system, no gene assigned.
- H+ [extracellular] + sulfate [extracellular] <-> H+ [cytoplasm] + sulfate [cytoplasm]. sulfate transport in via proton symport, no gene assigned.
- Succinate [cytoplasm] <-> Succinate [extracellular]. Succinate transport via diffusion, no gene assigned.
- ATP [cytoplasm] + H2O [cytoplasm] + Taurine [extracellular] -> ADP [cytoplasm] + H+ [cytoplasm] + phosphate [cytoplasm] + Taurine [cytoplasm]. taurine transport via ABC system (EC 3.6.3.36), encoded by HMPREF0868_RS00690 or HMPREF0868_RS00685.
- ATP [cytoplasm] + H2O [cytoplasm] + Thiamin [extracellular] -> ADP [cytoplasm] + H+ [cytoplasm] + phosphate [cytoplasm] + Thiamin [cytoplasm]. thiamine transport via ABC system, encoded by HMPREF0868_RS06575.
- H+ [extracellular] + L-threonine [extracellular] <-> H+ [cytoplasm] + L-threonine [cytoplasm]. L-threonine reversible transport via proton symport, no gene assigned.
- H+ [extracellular] + L-tryptophan [extracellular] <-> H+ [cytoplasm] + L-tryptophan [cytoplasm]. L-tryptophan reversible transport via proton symport, no gene assigned.
- H+ [extracellular] + L-tyrosine [extracellular] <-> H+ [cytoplasm] + L-tyrosine [cytoplasm]. L-tyrosine reversible transport via proton symport, no gene assigned.
- H+ [extracellular] + uracil [extracellular] -> H+ [cytoplasm] + uracil [cytoplasm]. uracil transport in via proton symport, encoded by HMPREF0868_RS05440 or HMPREF0868_RS03045.
- ATP [cytoplasm] + H2O [cytoplasm] + L-valine [extracellular] -> ADP [cytoplasm] + H+ [cytoplasm] + phosphate [cytoplasm] + L-valine [cytoplasm]. L-valine transport via ABC system, encoded by HMPREF0868_RS02800 or HMPREF0868_RS02780 or HMPREF0868_RS02790 or HMPREF0868_RS02795 or HMPREF0868_RS02785.
- H+ [extracellular] + L-valine [extracellular] <-> H+ [cytoplasm] + L-valine [cytoplasm]. L-valine reversible transport via proton symport, encoded by HMPREF0868_RS05435 or HMPREF0868_RS01285 or HMPREF0868_RS05425.
- H+ [extracellular] + Xanthine [extracellular] -> H+ [cytoplasm] + Xanthine [cytoplasm]. xanthine transport in via proton symport, encoded by HMPREF0868_RS03045.
- ATP [cytoplasm] + H2O [cytoplasm] + Zinc [extracellular] -> ADP [cytoplasm] + H+ [cytoplasm] + phosphate [cytoplasm] + Zinc [cytoplasm]. zinc transport via ABC system (EC 3.6.3.5), encoded by HMPREF0868_RS01760.
- L-glutamate [extracellular] + Sodium [extracellular] -> L-glutamate [cytoplasm] + Sodium [cytoplasm]. Major Facilitator (Mfs) Tcdb:2.A.18.6.3, encoded by HMPREF0868_RS04930 or HMPREF0868_RS03515.
- Chloride [extracellular] <-> Chloride [cytoplasm]. Major Facilitator(MFS) TCDB:2.A.1.14.6, no gene assigned.
- ATP [cytoplasm] + Cu2+ [extracellular] + H2O [cytoplasm] -> ADP [cytoplasm] + Cu2+ [cytoplasm] + H+ [cytoplasm] + phosphate [cytoplasm]. Copper transport via ABC system (EC 3.6.3.4), encoded by HMPREF0868_RS00270 or HMPREF0868_RS07660 or HMPREF0868_RS05960 or HMPREF0868_RS06090.
- ATP [cytoplasm] + Cu2+ [cytoplasm] + H2O [cytoplasm] -> ADP [cytoplasm] + Cu2+ [extracellular] + H+ [cytoplasm] + phosphate [cytoplasm]. Copper export via ATPase (EC 3.6.3, 3.6.3.4), encoded by HMPREF0868_RS06090 or HMPREF0868_RS05960 or HMPREF0868_RS00270 or HMPREF0868_RS07660.
- potassium [extracellular] <-> potassium [cytoplasm]. potassium transport via uniport reversible (facilitated diffusion), no gene assigned.
- H+ [extracellular] + potassium [cytoplasm] -> H+ [cytoplasm] + potassium [extracellular]. potassium proton antiporter irreversible, encoded by HMPREF0868_RS07640 or HMPREF0868_RS05335 or HMPREF0868_RS07645 or HMPREF0868_RS05330.
- ATP [cytoplasm] + H2O [cytoplasm] + magnesium [extracellular] -> ADP [cytoplasm] + H+ [cytoplasm] + magnesium [cytoplasm] + phosphate [cytoplasm]. magnesium transport via ABC system (EC 3.6.3.2), no gene assigned.
- magnesium [cytoplasm] <-> magnesium [extracellular]. magnesium transport in/out via permease (no H+), encoded by HMPREF0868_RS05045.
- ATP [cytoplasm] + H2O [cytoplasm] + D-ribose [cytoplasm] -> ADP [cytoplasm] + H+ [cytoplasm] + phosphate [cytoplasm] + D-ribose [extracellular]. D-ribose transport out via ABC system, encoded by HMPREF0868_RS05095 and (HMPREF0868_RS06885 or HMPREF0868_RS00310).
- ATP [cytoplasm] + H2O [cytoplasm] + D-ribose [extracellular] -> ADP [cytoplasm] + H+ [cytoplasm] + phosphate [cytoplasm] + D-ribose [cytoplasm]. D-ribose transport via ABC system (EC 3.6.3.17), encoded by HMPREF0868_RS05095 and (HMPREF0868_RS00310 or HMPREF0868_RS06885).
- ATP [cytoplasm] + H2O [cytoplasm] + Spermidine [extracellular] -> ADP [cytoplasm] + H+ [cytoplasm] + phosphate [cytoplasm] + Spermidine [cytoplasm]. spermidine transport via ABC system (EC 3.6.3.31), encoded by (HMPREF0868_RS06350 or HMPREF0868_RS06785) and HMPREF0868_RS06340.
- H+ [extracellular] + Spermidine [cytoplasm] -> H+ [cytoplasm] + Spermidine [extracellular]. spermidine transport out via proton antiport, no gene assigned.

Genes: HMPREF0868_RS03070, HMPREF0868_RS05150, HMPREF0868_RS06180, HMPREF0868_RS03490, HMPREF0868_RS01260, HMPREF0868_RS05160, HMPREF0868_RS06185, HMPREF0868_RS05155, HMPREF0868_RS01250, HMPREF0868_RS03065, HMPREF0868_RS03050, HMPREF0868_RS06200, HMPREF0868_RS03470, HMPREF0868_RS05170, HMPREF0868_RS05180, HMPREF0868_RS01245, HMPREF0868_RS07005, HMPREF0868_RS07105, HMPREF0868_RS05775, HMPREF0868_RS06090, HMPREF0868_RS05960, HMPREF0868_RS00270, HMPREF0868_RS07660, HMPREF0868_RS05045, HMPREF0868_RS04625, HMPREF0868_RS05095, HMPREF0868_RS00310, HMPREF0868_RS06885, HMPREF0868_RS03515, HMPREF0868_RS04930, HMPREF0868_RS02595, HMPREF0868_RS07630, HMPREF0868_RS02800, HMPREF0868_RS02780, HMPREF0868_RS02790, HMPREF0868_RS02795, HMPREF0868_RS02785, HMPREF0868_RS05435, HMPREF0868_RS01285, HMPREF0868_RS05425, HMPREF0868_RS07640, HMPREF0868_RS05335, HMPREF0868_RS07645, HMPREF0868_RS05330, HMPREF0868_RS07295, HMPREF0868_RS07290, HMPREF0868_RS07300, HMPREF0868_RS01300, HMPREF0868_RS01295, HMPREF0868_RS06840, HMPREF0868_RS00070, HMPREF0868_RS00060, HMPREF0868_RS00065, HMPREF0868_RS00075, HMPREF0868_RS04245, HMPREF0868_RS06785, HMPREF0868_RS06350, HMPREF0868_RS06340, HMPREF0868_RS03785, HMPREF0868_RS00690, HMPREF0868_RS00685, HMPREF0868_RS06575, HMPREF0868_RS05440, HMPREF0868_RS03045, HMPREF0868_RS01760